L-proline degradation into L-glutamate in Cylindrobasidium torrendii FP15055 ss-10

Class: Amino-acid degradation. Proteins placed by automatic annotation (unreviewed entries).

Sub-pathway: L-glutamate from L-proline
Step 2 of 2: L-glutamate gamma-semialdehyde dehydrogenase (EC 1.2.1.88). Genes: CYLTODRAFT_354518 (A0A0D7B884)
  L-glutamate 5-semialdehyde + NAD(+) + H2O = L-glutamate + NADH + 2 H(+) [RHEA:30235]
